Organism: Amborella trichopoda
Source: MapMan bin assignment (PLAZA 5.0)

Genes assigned to this bin (6):
ATR0661G355, ATR0661G461, ATR0661G498, ATR0691G200, ATR0736G096, ATR0763G122

MapMan bin: Lipid metabolism > fatty acid biosynthesis > fatty acid desaturation > delta-9 stearoyl-ACP desaturase
Identifier: 5.1.7.2
Parent bin: Lipid metabolism > fatty acid biosynthesis > fatty acid desaturation
